PLEKHS1
Organism: Homo sapiens
Evidence: text mining, prediction, high-throughput screens or automatic expansion of pathway diagrams; not curated as such by hand
Identifier: Q5SXH7
Protein name: Pleckstrin homology domain-containing family S member 1

Text-mined or predicted regulation:
Transcription factors without a cited paper, each regulates transcription of PLEKHS1: BCL11A, E2F6, EBF1, EP300, MEF2A, MEF2C, NFKB1, PAX5, POU2F2, RAD21, SPI1, TCF12, ZEB1 [ENCODE-distal]; CTCF [ENCODE-distal, PAZAR, DoRothEA confidence D]; FOS, GATA3, HNF4A, STAT1 [PAZAR, DoRothEA confidence D]; FOXA1 [ARACNe-GTEx, PAZAR, DoRothEA confidence D]